EMBL GEMs Simplicispira psychrophila DSM 11588: Exchange and demand reactions
Organism: Simplicispira psychrophila DSM 11588
139 reactions.

Boundary reactions, extracellular space, both ways: H2O; 2-Dehydro-D-gluconate; H+; 2-Phosphoglycolate; L-Leucine; 3-Methylbutanoic acid; 3-Oxoadipate; L-alanine-D-glutamate-meso-2,6-diaminoheptanedioate; 4-Hydroxybenzoate; L-Alanine; Chloride; 5-Methylthio-D-ribose; Acetaldehyde; Acetate; Choline; Phosphate; Inosine; Ammonium; L-Malate; L-Asparagine; D-Alanine; L-Glutamine; Glycine; L-Serine; L-Threonine; AMP; N-Acetyl-D-glucosamine(anhydrous)N-Acetylmuramic acid; Fe3+; L-Lysine; L-Aspartate; Arsenite; Arsenate; Potassium; L-Proline; Methanol; Butyrate (n-C4:0); Benzaldehyde; Benzoate; Calcium; 1,5-Diaminopentane; Catechol; Choline sulfate; Citrate; Magnesium; Mn2+; Co2+; Zinc; Succinate; Formate; Cold adapted KDO(2)-lipid (A); Oxalate; CMP; CO2; Cu2+; Cyanate; O2; L-Glutamate; Cytidine; Deoxyadenosine; DAMP; Decanoate (n-C10:0); DCMP; Deoxycytidine; DGMP; Deoxyguanosine; D-Serine; DTMP; Phosphoethanolamine KDO(2)-lipid (A); D-Galacturonate; Ethanolamine; Ethanol; H2; Fe2+; Enterochelin; Fe-enterobactin; Folate; D-Fructose; Fumarate; Sn-Glycero-3-phosphoethanolamine; Glycerophosphoglycerol; Reduced glutathione; D-Gluconate; D-Glucuronate; Glycine betaine; Glycerol; GMP; Guanosine; Guanine; Hydrogen sulfide; 3-hydroxycinnamic acid; L-Histidine; 4-Hydroxyphenylacetate; 3-(3-hydroxy-phenyl)propionate; Hypoxanthine; Hexanoate (n-C6:0); Taurine; Isobutyrate; L-Isoleucine; IMP; KDO(2)-lipid IV(A); D-Malate; L-Methionine; Molybdate; Nicotinate; Nitrite; UMP; Nitrate; Uridine; Oxaloacetate; Octanoate (n-C8:0); Orotate; Phenylacetic acid; (R)-Pantothenate; Propionate (n-C3:0); L-Prolinylglycine; P-methyltoluene; Pyridoxine; Pyruvate; Sulfate; L-Valine; Spermidine; Salmochelin-S4-Fe-III; Salmochelin-S4; Sulfite; Sulfur; Thymidine; Toluene; Trehalose; Thiosulfate; Uracil; Xanthosine 5'-phosphate; Xanthosine.
Boundary reactions, cytosol, leaves the system: 2-Octaprenyl-6-hydroxyphenol; 4-Hydroxy-benzyl alcohol; 5'-deoxyribose; Bis-molybdopterin guanine dinucleotide; Heme O; Lipoate (protein bound); Siroheme.